Selenocysteinyl-tRNA(Sec) biosynthesis in Aeromonas cavernicola

Class: Aminoacyl-tRNA biosynthesis. Proteins placed by automatic annotation (unreviewed entries).

Sub-pathway: L-seryl-tRNA(Sec) from L-serine and tRNA(Sec)
Step 1 of 1: serine--tRNA ligase (EC 6.1.1.11). Genes: serS (CUC53_08075, A0A2H9U5E7)
  tRNA(Ser) + L-serine + ATP = L-seryl-tRNA(Ser) + AMP + diphosphate + H(+) [RHEA:12292]
  tRNA(Sec) + L-serine + ATP = L-seryl-tRNA(Sec) + AMP + diphosphate + H(+) [RHEA:42580]
